Pathway: Arginine and proline metabolism - Paraburkholderia sp. SOS3
KEGG pathway para00330
Organism: Paraburkholderia sp. SOS3 (Prokaryotes > Bacteria > Betaproteobacteria > Paraburkholderia)
Genes are placed on KEGG's reference pathway by orthology. The organism may not use every step.
Only part of this genome's gene assignments is listed here.
Class: Metabolism > Amino acid metabolism

[Arginine succinyltransferase pathway, arginine => glutamate (module M00879, complete in this genome)]
1) L-Arginine => N2-Succinyl-L-arginine. Succinyl-CoA + L-Arginine <=> CoA + N2-Succinyl-L-arginine (R00832, EC 2.3.1.109). Catalysed by arginine N-succinyltransferase: BTO02_13590, BTO02_13595.
2) N2-Succinyl-L-arginine => N2-Succinyl-L-ornithine. N2-Succinyl-L-arginine + 2 H2O <=> N2-Succinyl-L-ornithine + CO2 + 2 Ammonia (R04189, EC 3.5.3.23). Catalysed by succinylarginine dihydrolase: BTO02_13580.
3) N2-Succinyl-L-ornithine => N-Succinyl-L-glutamate 5-semialdehyde. N2-Succinyl-L-ornithine + 2-Oxoglutarate <=> N-Succinyl-L-glutamate 5-semialdehyde + L-Glutamate (R04217, EC 2.6.1.81). Catalysed by succinylornithine aminotransferase: BTO02_13600.
4) N-Succinyl-L-glutamate 5-semialdehyde => N-Succinyl-L-glutamate. N-Succinyl-L-glutamate 5-semialdehyde + NAD+ + H2O <=> N-Succinyl-L-glutamate + NADH + H+ (R05049, EC 1.2.1.71). Catalysed by succinylglutamic semialdehyde dehydrogenase: BTO02_13585.
5) N-Succinyl-L-glutamate => L-Glutamate. N-Succinyl-L-glutamate + H2O <=> L-Glutamate + Succinate (R00411, EC 3.5.1.96). Catalysed by succinylglutamate desuccinylase: BTO02_13575.

[Proline biosynthesis, glutamate => proline (module M00015, complete in this genome)]
1) L-Glutamate => L-Glutamyl 5-phosphate. ATP + L-Glutamate <=> ADP + L-Glutamyl 5-phosphate (R00239, EC 2.7.2.11). Catalysed by glutamate 5-kinase: BTO02_18195.
2) L-Glutamyl 5-phosphate => L-Glutamate 5-semialdehyde. L-Glutamate 5-semialdehyde + Orthophosphate + NADP+ <=> L-Glutamyl 5-phosphate + NADPH + H+ (R03313, EC 1.2.1.41). Catalysed by glutamate-5-semialdehyde dehydrogenase: BTO02_17865.
3) L-Glutamate 5-semialdehyde <=> (S)-1-Pyrroline-5-carboxylate. L-Glutamate 5-semialdehyde <=> (S)-1-Pyrroline-5-carboxylate + H2O (R03314). Non-enzymatic.
4) (S)-1-Pyrroline-5-carboxylate <=> L-Proline. L-Proline + NADP+ <=> (S)-1-Pyrroline-5-carboxylate + NADPH + H+ (R01251, EC 1.5.1.2). Catalysed by pyrroline-5-carboxylate reductase: BTO02_17565.

[Proline degradation, proline => glutamate (module M00970, complete in this genome)]
1) L-Proline => (S)-1-Pyrroline-5-carboxylate. L-Proline + Quinone <=> (S)-1-Pyrroline-5-carboxylate + Hydroquinone (R01253, EC 1.5.5.2). Catalysed by RHH-type transcriptional regulator, proline utilization regulon repressor / proline dehydrogenase / delta 1-pyrroline-5-carboxylate dehydrogenase: putA (BTO02_00440).
2) (S)-1-Pyrroline-5-carboxylate <=> L-Glutamate 5-semialdehyde. L-Glutamate 5-semialdehyde <=> (S)-1-Pyrroline-5-carboxylate + H2O (R03314). Non-enzymatic.
3) L-Glutamate 5-semialdehyde => L-Glutamate. L-Glutamate 5-semialdehyde + NADP+ + H2O <=> L-Glutamate + NADPH + H+ (R13148, EC 1.2.1.88). Catalysed by RHH-type transcriptional regulator, proline utilization regulon repressor / proline dehydrogenase / delta 1-pyrroline-5-carboxylate dehydrogenase: putA.

[Polyamine biosynthesis, arginine => agmatine => putrescine => spermidine (module M00133, partly present)]
1) L-Arginine => Agmatine. L-Arginine <=> Agmatine + CO2 (R00566, EC 4.1.1.19). Catalysed by arginine decarboxylase: BTO02_07820.
2) Agmatine => Putrescine. Agmatine + H2O <=> Putrescine + Urea (R01157, EC 3.5.3.11). Catalysed by agmatinase: BTO02_25545.
3) New starting compound: S-Adenosyl-L-methionine => S-Adenosylmethioninamine. Reaction R00178.
4) S-Adenosylmethioninamine + Putrescine => Spermidine. S-Adenosylmethioninamine + Putrescine <=> 5'-Methylthioadenosine + Spermidine (R01920, EC 2.5.1.16). Catalysed by spermidine synthase: BTO02_17930.

[Further reactions]
- N4-Acetylaminobutanal => 4-Acetamidobutanoate. N4-Acetylaminobutanal + NAD+ + H2O <=> 4-Acetamidobutanoate + NADH + H+ (R05050, EC 1.2.1.3). Catalysed by aldehyde dehydrogenase (NAD+): BTO02_05855, BTO02_06860, BTO02_07740, BTO02_07880, BTO02_10215, BTO02_10260, BTO02_10455, BTO02_17310, BTO02_21265, BTO02_27055, BTO02_32265.
- (S)-1-Pyrroline-5-carboxylate <=> L-Proline. L-Proline + NAD+ <=> (S)-1-Pyrroline-5-carboxylate + NADH + H+ (R01248, EC 1.5.1.2). Catalysed by pyrroline-5-carboxylate reductase: BTO02_17565.
- 4-Guanidinobutanamide => 4-Guanidinobutanoate. 4-Guanidinobutanamide + H2O <=> 4-Guanidinobutanoate + Ammonia (R03180, EC 3.5.1.4). Catalysed by amidase: BTO02_01530, amiE (BTO02_05650), amiE (BTO02_25220), BTO02_25870, BTO02_26740, BTO02_29190, BTO02_29195, BTO02_30655.
- 4-Guanidinobutanoate <=> 4-Aminobutanoate. 4-Guanidinobutanoate + H2O <=> 4-Aminobutanoate + Urea (R01990, EC 3.5.3.7). Catalysed by guanidinobutyrase: BTO02_16405.
- Octopine => L-Arginine. Octopine + H2O + Acceptor <=> L-Arginine + Pyruvate + Reduced acceptor (R12707). Catalysed by octopine oxidase subunit B: BTO02_27965.
- 4-Aminobutyraldehyde => 4-Aminobutanoate. 4-Aminobutyraldehyde + NADP+ + H2O <=> 4-Aminobutanoate + NADPH + H+ (R01986, EC 1.2.1.3). Catalysed by aldehyde dehydrogenase (NAD+): BTO02_05855, BTO02_06860, BTO02_07740, BTO02_07880, BTO02_10215, BTO02_10260, BTO02_10455, BTO02_17310, BTO02_21265, BTO02_27055, BTO02_32265.
- 4-Aminobutyraldehyde => 4-Aminobutanoate. 4-Aminobutyraldehyde + NAD+ + H2O <=> 4-Aminobutanoate + NADH + H+ (R02549, EC 1.2.1.3). Catalysed by aldehyde dehydrogenase (NAD+): BTO02_05855, BTO02_06860, BTO02_07740, BTO02_07880, BTO02_10215, BTO02_10260, BTO02_10455, BTO02_17310, BTO02_21265, BTO02_27055, BTO02_32265.
- Putrescine => 4-Aminobutyraldehyde. Putrescine + Pyruvate <=> 4-Aminobutyraldehyde + L-Alanine (R08714, EC 2.6.1.113). Catalysed by putrescine---pyruvate transaminase: BTO02_32010.
- Creatinine => N-Methylhydantoin. Creatinine + H2O <=> N-Methylhydantoin + Ammonia (R02922, EC 3.5.4.21). Catalysed by cytosine/creatinine deaminase: BTO02_08975, BTO02_30280.
- N-Methylhydantoin <=> N-Carbamoylsarcosine. ATP + N-Methylhydantoin + 2 H2O <=> ADP + Orthophosphate + N-Carbamoylsarcosine (R03187, EC 3.5.2.14). Catalysed by N-methylhydantoinase A: BTO02_05790, BTO02_10205; N-methylhydantoinase B: BTO02_05795, BTO02_10210.
- L-Glutamate 5-semialdehyde => L-Glutamate. L-Glutamate 5-semialdehyde + NAD+ + H2O <=> L-Glutamate + NADH + H+ (R00245, EC 1.2.1.88). Catalysed by RHH-type transcriptional regulator, proline utilization regulon repressor / proline dehydrogenase / delta 1-pyrroline-5-carboxylate dehydrogenase: putA.
- (S)-1-Pyrroline-5-carboxylate => L-Glutamate. (S)-1-Pyrroline-5-carboxylate + NAD+ + 2 H2O <=> L-Glutamate + NADH + H+ (R00707, EC 1.2.1.88). Catalysed by RHH-type transcriptional regulator, proline utilization regulon repressor / proline dehydrogenase / delta 1-pyrroline-5-carboxylate dehydrogenase: putA.
- L-Proline => Hydroxyproline. L-Proline + 2-Oxoglutarate + Oxygen <=> Hydroxyproline + Succinate + CO2 (R01252, EC 1.14.11.2). Catalysed by prolyl 4-hydroxylase: BTO02_17225, BTO02_23920.
- L-1-Pyrroline-3-hydroxy-5-carboxylate => Hydroxyproline. Hydroxyproline + NAD+ <=> L-1-Pyrroline-3-hydroxy-5-carboxylate + NADH + H+ (R03291, EC 1.5.1.2). Catalysed by pyrroline-5-carboxylate reductase: BTO02_17565.
- L-1-Pyrroline-3-hydroxy-5-carboxylate => Hydroxyproline. Hydroxyproline + NADP+ <=> L-1-Pyrroline-3-hydroxy-5-carboxylate + NADPH + H+ (R03293, EC 1.5.1.2). Catalysed by pyrroline-5-carboxylate reductase: BTO02_17565.
- L-4-Hydroxyglutamate semialdehyde => L-erythro-4-Hydroxyglutamate. L-erythro-4-Hydroxyglutamate + NADH + H+ <=> L-4-Hydroxyglutamate semialdehyde + NAD+ + H2O (R05051, EC 1.2.1.88). Catalysed by RHH-type transcriptional regulator, proline utilization regulon repressor / proline dehydrogenase / delta 1-pyrroline-5-carboxylate dehydrogenase: putA.
- L-1-Pyrroline-3-hydroxy-5-carboxylate => L-erythro-4-Hydroxyglutamate. L-1-Pyrroline-3-hydroxy-5-carboxylate + NAD+ + 2 H2O <=> L-erythro-4-Hydroxyglutamate + NADH + H+ (R04444, EC 1.2.1.88). Catalysed by RHH-type transcriptional regulator, proline utilization regulon repressor / proline dehydrogenase / delta 1-pyrroline-5-carboxylate dehydrogenase: putA.
- L-1-Pyrroline-3-hydroxy-5-carboxylate => L-erythro-4-Hydroxyglutamate. L-1-Pyrroline-3-hydroxy-5-carboxylate + NADP+ + 2 H2O <=> L-erythro-4-Hydroxyglutamate + NADPH + H+ (R04445, EC 1.2.1.88). Catalysed by RHH-type transcriptional regulator, proline utilization regulon repressor / proline dehydrogenase / delta 1-pyrroline-5-carboxylate dehydrogenase: putA.
- L-Proline <=> D-Proline (R01255, EC 5.1.1.4). Catalysed by proline racemase: BTO02_28185.
- 1-Pyrroline-2-carboxylate => L-Proline. L-Proline + NAD+ <=> 1-Pyrroline-2-carboxylate + NADH + H+ (R01246, EC 1.5.1.1). Catalysed by 1-piperideine-2-carboxylate/1-pyrroline-2-carboxylate reductase [NAD(P)H]: BTO02_28190.
- 1-Pyrroline-2-carboxylate => L-Proline. L-Proline + NADP+ <=> 1-Pyrroline-2-carboxylate + NADPH + H+ (R01249, EC 1.5.1.1). Catalysed by 1-piperideine-2-carboxylate/1-pyrroline-2-carboxylate reductase [NAD(P)H]: BTO02_28190.

[Modules complete in this genome]
- Proline biosynthesis, glutamate => proline (M00015)
- Arginine succinyltransferase pathway, arginine => glutamate (M00879)
- Proline degradation, proline => glutamate (M00970)
